Pathway: Selenocompound metabolism - Corynebacterium sphenisci
KEGG pathway csph00450
Organism: Corynebacterium sphenisci (Prokaryotes > Bacteria > Actinomycetota > Corynebacterium)
Genes are placed on KEGG's reference pathway by orthology. The organism may not use every step.
Class: Metabolism > Metabolism of other amino acids

[Reactions]
  L-Selenocysteine => L-Alanine + Hydrogen selenide. L-Selenocysteine + Reduced acceptor <=> Hydrogen selenide + L-Alanine + Acceptor (R03599, EC 4.4.1.16). Catalysed by cysteine desulfurase / selenocysteine lyase: CSPHI_06470.
  Selenate => Adenylyl selenate. ATP + Selenate <=> Diphosphate + Adenylyl selenate (R04929, EC 2.7.7.4). Catalysed by sulfate adenylyltransferase subunit 1: CSPHI_11060; sulfate adenylyltransferase subunit 2: CSPHI_11065.
  L-Selenocystathionine => Selenohomocysteine. L-Selenocystathionine + H2O <=> Selenohomocysteine + Ammonia + Pyruvate (R04941, EC 4.4.1.13). Catalysed by cysteine-S-conjugate beta-lyase: CSPHI_08710.
  Selenohomocysteine => L-Selenomethionine. Selenohomocysteine + 5-Methyltetrahydropteroyltri-L-glutamate <=> L-Selenomethionine + Tetrahydropteroyltri-L-glutamate (R09365, EC 2.1.1.13, 2.1.1.14). Catalysed by 5-methyltetrahydrofolate--homocysteine methyltransferase: CSPHI_06650; 5-methyltetrahydropteroyltriglutamate--homocysteine methyltransferase: CSPHI_08175.
  L-Selenomethionine => Selenomethionyl-tRNA(Met). ATP + L-Selenomethionine + tRNA(Met) <=> AMP + Diphosphate + Selenomethionyl-tRNA(Met) (R04773, EC 6.1.1.10). Catalysed by methionyl-tRNA synthetase: CSPHI_09395.
  Selenite => Hydrogen selenide. Hydrogen selenide + 3 NADP+ + 3 H2O <=> Selenite + 3 NADPH + 5 H+ (R03596, EC 1.8.1.9). Catalysed by thioredoxin reductase (NADPH): CSPHI_12050.
  Methylselenic acid => Methaneselenol. 2 NADPH + 2 H+ + Methylselenic acid <=> 2 NADP+ + 2 H2O + Methaneselenol (R09372, EC 1.8.1.9). Catalysed by thioredoxin reductase (NADPH): CSPHI_12050.

[Compounds on the reference map, across all species]
Protein; L-Alanine; Hydrogen selenide; Dimethyl selenide; Selenophosphoric acid; L-Selenomethionine; Selenomethionyl-tRNA(Met); Selenite; Adenylyl selenate; L-Selenocysteine; Se-Methyl-L-selenocysteine; Se-Methylselenomethionine; gamma-Glutamyl-Se-methylselenocysteine; Selenate; Selenohomocysteine; L-Selenocystathionine; Methaneselenol; L-Seryl-tRNA(Sec); L-Selenocysteinyl-tRNA(Sec); O-Phosphoseryl-tRNA(Sec); Selenodiglutathione; Glutathioselenol; Trimethylselenonium; 1-Methylseleno-N-acetyl-D-galactosamine; Methylselenic acid; Methylselenopyruvate; Methylselenocysteine Se-oxide
